TRNA-queuosine biosynthesis in Qipengyuania soli

Class: tRNA modification. Proteins placed by automatic annotation (unreviewed entries).

Member: preQ1 synthase (EC 1.7.1.13). Genes: queF (IRL76_02190, A0A7S8F2Q3)
  7-aminomethyl-7-carbaguanine + 2 NADP(+) = 7-cyano-7-carbaguanine + 2 NADPH + 3 H(+) [RHEA:13409]
Member: tRNA-guanosine(34) preQ1 transglycosylase (EC 2.4.2.29). Genes: tgt (IRL76_05030, A0A7S8IVH8)
  7-aminomethyl-7-carbaguanine + guanosine(34) in tRNA = 7-aminomethyl-7-carbaguanosine(34) in tRNA + guanine [RHEA:24104]
Member: S-adenosylmethionine:tRNA ribosyltransferase-isomerase (EC 2.4.99.17). Genes: queA (IRL76_05000, A0A7S8F675)
  7-aminomethyl-7-carbaguanosine(34) in tRNA + S-adenosyl-L-methionine = epoxyqueuosine(34) in tRNA + adenine + L-methionine + 2 H(+) [RHEA:32155]
Member: epoxyqueuosine reductase (EC 1.17.99.6). Genes: queG (IRL76_13360, A0A7S8IWD0)
  epoxyqueuosine(34) in tRNA + AH2 = queuosine(34) in tRNA + A + H2O [RHEA:32159]
